MapMan bin: RNA processing > messenger ribonucleoparticle (mRNP) export > TREX/THO mRNP trafficking complex > mRNA export adaptor activities
Species: Medicago truncatula
Database: MapMan bin assignment (PLAZA 5.0)
Identifier: 16.10.1.2
Parent bin: RNA processing > messenger ribonucleoparticle (mRNP) export > TREX/THO mRNP trafficking complex
Child terms with annotated genes: RNA processing > messenger ribonucleoparticle (mRNP) export > TREX/THO mRNP trafficking complex > mRNA export adaptor activities > mRNA-binding adaptor (ALY/Tho4) (6); RNA processing > messenger ribonucleoparticle (mRNP) export > TREX/THO mRNP trafficking complex > mRNA export adaptor activities > UAP56-associated factor (UIEF) (1)

RNA processing > messenger ribonucleoparticle (mRNP) export > TREX/THO mRNP trafficking complex > mRNA export adaptor activities > mRNA-binding adaptor (ALY/Tho4) (6):
Medtr3g065490, Medtr4g063557, Medtr5g041970, Medtr5g084370, Medtr7g024090, Medtr7g024150

RNA processing > messenger ribonucleoparticle (mRNP) export > TREX/THO mRNP trafficking complex > mRNA export adaptor activities > UAP56-associated factor (UIEF) (1):
- Medtr8g099425
